Organism: Miscanthus sinensis
Source: MapMan bin assignment (PLAZA 5.0)

Subgroup 1 (51):
Misin01G180400, Misin02G162800, Misin02G176000, Misin03G097100, Misin03G258400, Misin03G258500, Misin03G290800, Misin03G290900, Misin03G291000, Misin04G162200, Misin04G271300, Misin04G271800, Misin04G316600, Misin04G316700, Misin04G316800, Misin05G295100, Misin05G295400, Misin06G279300, Misin06G279400, Misin06G279600, Misin07G091000, Misin10G124400, Misin11G222600, Misin11G222700, Misin11G222800,
Misin11G223000, Misin11G223100, Misin11G223200, Misin11G223300, Misin11G224100, Misin11G224400, Misin11G224600, Misin11G225000, Misin11G225100, Misin12G080400, Misin12G237400, Misin12G238800, Misin12G239100, Misin12G239200, Misin12G239300, Misin12G239400, Misin12G239500, Misin12G239600, Misin15G070000, Misin16G041500, Misin16G191400, Misin17G033100, Misin18G171800, Misin18G207400, Misin19G200700,
Misin19G210900

Subgroup 2 (33):
Misin17G105900, Misin06G342200, Misin16G095100, MisinT232300, Misin09G025500, Misin06G220500, Misin15G099200, Misin08G297900, Misin15G061400, MisinT151400, Misin07G501100, Misin14G058600, Misin14G079300, Misin19G031000, Misin04G318500, Misin16G110800, MisinT368900, Misin06G353700, Misin19G056700, Misin18G057700, Misin05G221300, Misin06G221200, Misin18G033600, Misin05G221200, Misin07G242300,
Misin08G104200, Misin06G221100, Misin06G220800, Misin03G292800, Misin01G012000, Misin18G170800, Misin13G052400, Misin19G139400

MapMan bin: Protein modification > phosphorylation > TKL protein kinase superfamily > G-Lectin protein kinase families
Identifier: 18.4.1.24
Parent bin: Protein modification > phosphorylation > TKL protein kinase superfamily
Child terms with annotated genes: Protein modification > phosphorylation > TKL protein kinase superfamily > G-Lectin protein kinase families > protein kinase (SD-1) (51); Protein modification > phosphorylation > TKL protein kinase superfamily > G-Lectin protein kinase families > protein kinase (SD-2) (33)
